Cornified envelope formation - Puccinia graminis
KEGG pathway pgr04382
Organism: Puccinia graminis (Eukaryotes > Fungi > Basidiomycetes > Pucciniomycetes)
Genes are placed on KEGG's reference pathway by orthology. The organism may not use every step.
Class: Organismal Systems > Development and regeneration

Genes:
- PGTG_01770: hypothetical protein [K00654; EC 2.3.1.50]
- PGTG_11219: serine palmitoyltransferase [K00654; EC 2.3.1.50]
- PGTG_20626: serine palmitoyltransferase [K00654; EC 2.3.1.50]
- PGTG_00181: hypothetical protein [K04708; EC 1.1.1.102]
- PGTG_20281: hypothetical protein [K00720; EC 2.4.1.80]
- PGTG_21479: hypothetical protein [K00720; EC 2.4.1.80]
- PGTG_00491: hypothetical protein [K08726; EC 3.3.2.10, 3.1.3.76]
- PGTG_05973: hypothetical protein [K08726; EC 3.3.2.10, 3.1.3.76]
- PGTG_08882: serine/threonine-protein phosphatase PP2A catalytic subunit [K04382; EC 3.1.3.16]
- PGTG_07885: protein phosphatase 2 (formerly 2A), regulatory subunit A [K03456]
- PGTG_19306: protein phosphatase PP2A regulatory subunit B [K04354]
- PGTG_15993: hypothetical protein [K11584]
- PGTG_14638: bleomycin hydrolase [K01372; EC 3.4.22.40]
